Heme biosynthesis in Labrys KNU-23

Genome GCF_008330945.1 (Alphaproteobacteria); 11 of 14 orthologous groups present.

- GlnS, Glutamyl-tRNA synthetase (COG0008; EC 6.1.1.17): FZC33_RS11050 (WP_149251078.1, 476 aa), FZC33_RS19610 (WP_149252599.1, 301 aa), FZC33_RS30245 (WP_149254521.1, 441 aa)
- HemL, Glutamate-1-semialdehyde aminotransferase (COG0001; EC 5.4.3.8): FZC33_RS04015 (WP_149249686.1, 448 aa), FZC33_RS11775 (WP_149251213.1, 2682 aa), FZC33_RS26750 (WP_246683679.1, 462 aa)
- HemB, Delta-aminolevulinic acid dehydratase (porphobilinogen synthase) (COG0113; EC 4.2.1.24): FZC33_RS12600 (WP_149251358.1, 345 aa)
- HemC, Porphobilinogen deaminase (COG0181; EC 2.5.1.61): FZC33_RS23055 (WP_149255437.1, 307 aa)
- HemD, Uroporphyrinogen-III synthase (COG1587; EC 4.2.1.75): FZC33_RS23060 (WP_187829551.1, 233 aa)
- HemE, Uroporphyrinogen-III decarboxylase (COG0407; EC 4.1.1.37): FZC33_RS21445 (WP_149252920.1, 340 aa)
- HemF, Coproporphyrinogen III oxidase, oxygen-dependent (COG0408; EC 1.3.3.3): FZC33_RS28385 (WP_149254184.1, 303 aa)
- HemN, Coproporphyrinogen III oxidase, SAM-dependent (COG0635; EC 1.3.98.3): FZC33_RS22440 (WP_149253106.1, 386 aa)
- HemJ, Protoporphyrinogen oxidase HemJ (COG1981; EC 1.3.99.-): FZC33_RS21440 (WP_149252919.1, 146 aa)
- HemH, Protoheme ferro-lyase (ferrochelatase) (COG0276; EC 4.99.1.1): FZC33_RS20925 (WP_149252829.1, 347 aa)
- CysG2, Siroheme synthase (precorrin-2 oxidase/ferrochelatase domain) (COG1648; EC 1.3.1.76): FZC33_RS11150 (WP_149251096.1, 475 aa)
Not found in this genome: HemA (COG0373), FldA (COG0716), HemY (COG1232)
